2060066.9 (emmamglass/ProbioticsAndWomensHealth): D-Glutamine and D-glutamate metabolism
Organism: Chimaeribacter arupi
4 reactions and 7 genes.
The model file names no subsystems; reactions are grouped by the subsystem or pathway that their identifiers have in BiGG, VMH, KEGG or MetaCyc, so a group may be only a fragment of its pathway.
Identifiers like hmo:HM1_2060 are KEGG genes, often of other species, which seem to stand in for this genome's matching genes.

1. UDP-N-acetylmuramate:L-alanine ligase (ADP-forming) (rxn02286_c), EC 6.3.2.8
   UDP-MurNAc + ATP + L-Alanine → UDP-N-acetylmuramoyl-L-alanine + ADP + Phosphate + H+  (cytosol)
   Genes: hmo:HM1_2060 or sof:NCTC11214_00761

2. UDP-N-acetylmuramoyl-L-alanine:D-glutamate ligase(ADP-forming) (rxn02008_c), EC 6.3.2.9
   UDP-N-acetylmuramoyl-L-alanine + ATP + D-Glutamate → UDP-N-acetylmuramoyl-L-alanyl-D-glutamate + ADP + Phosphate + H+  (cytosol)
   Genes: srl:SOD_c06250

3. Glutamate Racemase (rxn00193_c), EC 5.1.1.3
   L-Glutamate ⇌ D-Glutamate  (cytosol)
   Genes: slq:M495_23920

4. D-Glutamine amidohydrolase (rxn01153_c), EC 3.5.1.2, 3.5.1.35, 3.5.1.38
   D-Glutamine + H2O → NH3 + D-Glutamate  (cytosol)
   Genes: hht:F506_08165 or sers:SERRSCBI_20140 or frt:F7308_0165